Oxidative phosphorylation in Pseudonocardia sediminis

Class: Energy metabolism. Proteins placed by automatic annotation (unreviewed entries).

Member: cytochrome-c oxidase (EC 7.1.1.9). Genes: EV383_1145 (A0A4Q7UR57), EV383_2506 (A0A4V2FQS6), EV383_3375 (A0A4V2FQY2), EV383_5727 (A0A4V2FRJ5)
  4 Fe(II)-[cytochrome c] + O2 + 8 H(+)(in) = 4 Fe(III)-[cytochrome c] + 2 H2O + 4 H(+)(out) [RHEA:11436]
